Organism: Brevibacterium linens. Proteins placed by automatic annotation (unreviewed entries).

Member: tRNA-guanosine(34) preQ1 transglycosylase (EC 2.4.2.29). Genes: tgt (AE0388_1119, A0A0B9A392)
  7-aminomethyl-7-carbaguanine + guanosine(34) in tRNA = 7-aminomethyl-7-carbaguanosine(34) in tRNA + guanine [RHEA:24104]

Pathway: tRNA-queuosine biosynthesis (trna modification) in Brevibacterium linens.
